Peroxisomal fatty acid beta-oxidation in Sclerotinia trifoliorum

Class: Lipid metabolism. Proteins placed by automatic annotation (unreviewed entries).

Member: acyl-CoA oxidase (EC 1.3.3.6). Genes: SCLTRI_LOCUS2410 (A0A8H2VQU9)
  a 2,3-saturated acyl-CoA + O2 = a (2E)-enoyl-CoA + H2O2 [RHEA:38959]
